Central Metabolism in Vibrio natriegens NBRC 15636 = ATCC 14048 = DSM 759
Subsystem of Vibrio-natriegens-ATCC_14048-M9 (27410/27410-2020-group-project-group-7_vibrio-natriegens), a genome-scale metabolic model of Vibrio natriegens NBRC 15636 = ATCC 14048 = DSM 759. It holds 3 reactions and 4 genes.
The model file names no subsystems; reactions are grouped by the subsystem or pathway that their identifiers have in BiGG, VMH, KEGG or MetaCyc, so a group may be only a fragment of its pathway.

- FAD + Glycerol 3-phosphate -> Dihydroxyacetone phosphate + FADH2 in the cytosol. Glycerol-3-phosphate dehydrogenase (FAD) (EC 1.1.99.5), encoded by WP_020334320.1.
- Myo-Inositol + NAD+ -> H+ + NADH + 2-Inosose in the cytosol. Inositol 2-dehydrogenase (EC 1.1.1.18), encoded by WP_020334231.1 or WP_020336444.1.
- Acetoacetate + Succinyl-CoA -> Acetoacetyl-CoA + Succinate in the cytosol. 3-oxoacid CoA-transferase (Succinyl-CoA: acetoacetate) (EC 2.8.3.5), encoded by WP_020334788.1.

Genes: WP_020334320.1, WP_020334231.1, WP_020336444.1, WP_020334788.1